Path2Models BMID000000140701: Glycosphingolipid biosynthesis - ganglio series
Organism: Drosophila yakuba
4 reactions and 5 genes.
The model assigns no subsystems; reactions are grouped by the KEGG pathway of their KEGG reaction, so a group may be only a fragment of its pathway. Arrows are two-way because the pipeline did not curate directions.

1. D-Galactosyl-N-acetyl-D-galactosaminyl-(N-acetylneuraminyl)-D- galactosyl-D-glucosylceramide galactohydrolase (MNXR59685_i), EC 3.2.1.23
   beta-D-galactosyl-(1->3)-beta-D-N-acetyl-galactosaminyl-(1->4)-[alpha-N-acetylneuraminyl-(2->3)]-beta-D-galactosyl-(1->4)-beta-D-glucosyl-(1<->1')-ceramide + H2O ⇌ D-galactopyranose + beta-D-GalNAc-(1->4)-[alpha-Neu5Ac-(2->3)]-beta-D-Gal-(1->4)-beta-D-Glc-(1<->1')-Cer  (intracellular)
   Genes: LOC6528079 [Dyak_GE18961] or LOC6536745 [Dyak_GE26154]

2. N-Acetyl-D-galactosaminyl-(N-acetylneuraminyl)-D-galactosyl-D- glucosylceramide N-acetylhexosaminohydrolase (MNXR59672_i), EC 3.2.1.52
   H2O + beta-D-GalNAc-(1->4)-[alpha-Neu5Ac-(2->3)]-beta-D-Gal-(1->4)-beta-D-Glc-(1<->1')-Cer ⇌ N-acetyl-D-galactosamine + alpha-N-acetylneuraminyl-(2->3)-alpha-D-galactosyl-(1->4)-beta-D-glucosyl-(1<->1)-ceramide  (intracellular)
   Genes: LOC6530094 [Dyak_GE13443] or Hexo2 [Dyak_GE15800] or Hexo1 [Dyak_GE21437]

3. (N-Acetylneuraminyl)-galactosylglucosylceramide N-acetylgalactosaminyltransferase (MNXR56880_i), EC 2.4.1.165, 2.4.1.92
   H(+) + UDP + beta-D-GalNAc-(1->4)-[alpha-Neu5Ac-(2->3)]-beta-D-Gal-(1->4)-beta-D-Glc-(1<->1')-Cer ⇌ UDP-N-acetyl-alpha-D-galactosamine + alpha-N-acetylneuraminyl-(2->3)-alpha-D-galactosyl-(1->4)-beta-D-glucosyl-(1<->1)-ceramide  (intracellular)
   Genes: LOC6530094 [Dyak_GE13443] or Hexo2 [Dyak_GE15800] or Hexo1 [Dyak_GE21437]

4. UDPgalactose:N-acetyl-D-galactosaminyl-(N-acetylneuraminyl)-D-galactosyl-D-glucosyl-N-acylsphingosine beta-1,3-D-galactosyltransferase (MNXR59683_i), EC 2.4.1.62
   H(+) + beta-D-galactosyl-(1->3)-beta-D-N-acetyl-galactosaminyl-(1->4)-[alpha-N-acetylneuraminyl-(2->3)]-beta-D-galactosyl-(1->4)-beta-D-glucosyl-(1<->1')-ceramide + UDP ⇌ UDP-alpha-D-galactose + beta-D-GalNAc-(1->4)-[alpha-Neu5Ac-(2->3)]-beta-D-Gal-(1->4)-beta-D-Glc-(1<->1')-Cer  (intracellular)
   Genes: LOC6528079 [Dyak_GE18961] or LOC6536745 [Dyak_GE26154]